RNA biosynthesis > RNA polymerase II-dependent transcription > transcription co-activation > MEDIATOR complex > head module > component MED18
Brachypodium distachyon, MapMan bin assignment (PLAZA 5.0)

Identifier: 15.3.4.4.1.5
Parent bin: RNA biosynthesis > RNA polymerase II-dependent transcription > transcription co-activation > MEDIATOR complex > head module

Genes assigned to this bin (1):
- LOC112271987 (mediator of RNA polymerase II transcription subunit 18)
